A KEGG organism pathway
Organism: Lonchura striata (white-rumped munia) (Eukaryotes > Animals > Birds > Passeriformes)
Derived from the reference map by orthology, which does not show that the pathway is active here.

Genes:
  GTF2A1L (110475812): TFIIA-alpha and beta-like factor [K03122]
  GTF2A1 (110477264): transcription initiation factor IIA subunit 1 [K03122]
  GTF2A2 (110483900): transcription initiation factor IIA subunit 2 [K03123]
  GTF2B (110468587): transcription initiation factor IIB [K03124]
  TBP (110468905): TATA-box-binding protein [K03120]
  TBPL2 (110472716): TATA box-binding protein-like 2 [K03120]
  TBPL1 (110476055): TATA box-binding protein-like 1 [K03120]
  TAF1 (110472656): transcription initiation factor TFIID subunit 1 isoform X1 [K03125; EC 2.3.1.48, 2.7.11.1]
  TAF2 (110479324): transcription initiation factor TFIID subunit 2 [K03128]
  TAF7L (110472640): transcription initiation factor TFIID subunit 7-like isoform X1 [K03132]
  TAF3 (110470921): transcription initiation factor TFIID subunit 3 [K14650]
  TAF10 (110474959): transcription initiation factor TFIID subunit 10 [K03134]
  TAF5L (110468892): TAF5-like RNA polymerase II p300/CBP-associated factor-associated factor 65 kDa subunit 5L isoform X1 [K03130]
  TAF5 (110473639): transcription initiation factor TFIID subunit 5 [K03130]
  110473819: transcription initiation factor TFIID subunit 4 [K03129]
  TAF4B (110482348): transcription initiation factor TFIID subunit 4B [K03129]
  TAF4 (110483559): transcription initiation factor TFIID subunit 4 [K03129]
  TAF12 (110469541): transcription initiation factor TFIID subunit 12 isoform X1 [K03126]
  TAF6L (110478836): LOW QUALITY PROTEIN: TAF6-like RNA polymerase II p300/CBP-associated factor-associated factor 65 kDa subunit 6L [K03131]
  110482101: transcription initiation factor TFIID subunit 6 [K03131]
  TAF6 (110483993): transcription initiation factor TFIID subunit 6 [K03131]
  TAF9B (110474354): transcription initiation factor TFIID subunit 9B [K14535]
  TAF11 (110473429): transcription initiation factor TFIID subunit 11 [K03135]
  TAF13 (110480754): transcription initiation factor TFIID subunit 13 [K03127]
  TAF15 (110482059): TATA-binding protein-associated factor 2N isoform X1 [K14651]
  GTF2E1 (110480748): general transcription factor IIE subunit 1 [K03136]
  110484914: general transcription factor IIE subunit 1 [K03136]
  GTF2E2 (110471189): transcription initiation factor IIE subunit beta [K03137]
  GTF2F1 (110481936): general transcription factor IIF subunit 1 [K03138]
  GTF2F2 (110469578): general transcription factor IIF subunit 2 [K03139; EC 5.6.2.-]
  GTF2H1 (110468071): general transcription factor IIH subunit 1 [K03141]
  GTF2H2 (110475048): general transcription factor IIH subunit 2 [K03142]
  GTF2H3 (110471803): general transcription factor IIH subunit 3 isoform X2 [K03143]
  ERCC3 (110468324): general transcription and DNA repair factor IIH helicase/translocase subunit XPB [K10843; EC 5.6.2.4]
  ERCC2 (110482677): general transcription and DNA repair factor IIH helicase subunit XPD [K10844; EC 5.6.2.3]
  GTF2H5 (110471441): general transcription factor IIH subunit 5 [K10845]
  GTF2H5 (110475926): general transcription factor IIH subunit 5 [K10845]
  CDK7 (110471003): cyclin-dependent kinase 7 isoform X1 [K02202; EC 2.7.11.22, 2.7.11.23]
  MNAT1 (110484119): CDK-activating kinase assembly factor MAT1 [K10842]
  CCNH (110479150): cyclin-H [K06634]
  GTF2I (110476634): general transcription factor II-I isoform X1 [K03121]

This pathway is Basal transcription factors - Lonchura striata (white-rumped munia).
KEGG pathway lsr03022
Class: Genetic Information Processing > Transcription
